Glycine biosynthesis in Streptomyces chartreusis

Class: Amino-acid biosynthesis. Proteins placed by automatic annotation (unreviewed entries).

Sub-pathway: glycine from L-serine
Step 1 of 1: glycine hydroxymethyltransferase (EC 2.1.2.1). Genes: glyA (HUT05_15445, A0A7H8T558), glyA (HUT05_16105, A0A7H8T5H4), glyA (HUT05_19130, A0A7H8T7F7), glyA (HUT05_15450, A0A7H8TMR0), glyA (HUT05_15085, A0A7H8TNY2), glyA (HUT05_42415, A0A7H8TPS0)
  (6R)-5,10-methylene-5,6,7,8-tetrahydrofolate + glycine + H2O = (6S)-5,6,7,8-tetrahydrofolate + L-serine [RHEA:15481]
